Organism: Skermania piniformis DSM 43998, genome GCF_019285775.1 (Actinomycetota); 8 of 10 orthologous groups of one pathway present.

- ThrA, Homoserine dehydrogenase (COG0460; EC 1.1.1.3): KV203_RS04955 (WP_066468369.1, 440 aa)
  (1) L-homoserine + NAD(+) = L-aspartate 4-semialdehyde + NADH + H(+). (2) L-homoserine + NADP(+) = L-aspartate 4-semialdehyde + NADPH + H(+)
- MetC, Cystathionine gamma-synthase (COG0626; EC 2.5.1.48): KV203_RS02060 (WP_066467186.1, 394 aa), KV203_RS14065 (WP_066470237.1, 384 aa)
  O-succinyl-L-homoserine + L-cysteine = L,L-cystathionine + succinate + H(+)
- MET2, Homoserine O-acetyltransferase (COG2021; EC 2.3.1.31): KV203_RS16170 (WP_066472558.1, 383 aa)
  L-homoserine + acetyl-CoA = O-acetyl-L-homoserine + CoA
- MET17, O-acetylhomoserine sulfhydrylase (COG2873; EC 2.5.1.49): KV203_RS16165 (WP_066472689.1, 438 aa)
  O-acetyl-L-homoserine + methanethiol = L-methionine + acetate + H(+)
- MetE, Methionine synthase II (cobalamin-independent) (COG0620; EC 2.1.1.14): KV203_RS02460 (WP_066466845.1, 768 aa), KV203_RS04900 (WP_066468750.1, 755 aa), KV203_RS12555 (WP_066467432.1, 336 aa)
  5-methyltetrahydropteroyltri-L-glutamate + L-homocysteine = tetrahydropteroyltri-L-glutamate + L-methionine
- MetH1, Methionine synthase I (cobalamin-dependent), methyltransferase domain (COG0646; EC 2.1.1.13): KV203_RS09775 (WP_066469972.1, 1183 aa)
  (6S)-5-methyl-5,6,7,8-tetrahydrofolate + L-homocysteine = (6S)-5,6,7,8-tetrahydrofolate + L-methionine
- MetH2, Methionine synthase I, cobalamin-binding domain (COG1410; EC 2.1.1.13): KV203_RS09775 (WP_066469972.1, 1183 aa)
  (6S)-5-methyl-5,6,7,8-tetrahydrofolate + L-homocysteine = (6S)-5,6,7,8-tetrahydrofolate + L-methionine
- MetK, S-adenosylmethionine synthetase (COG0192; EC 2.5.1.6): KV203_RS09300 (WP_066468187.1, 404 aa)
  L-methionine + ATP + H2O = S-adenosyl-L-methionine + phosphate + diphosphate
Not found in this genome: MetA (COG1897), MetK2 (COG1812)

Pathway or system: Methionine biosynthesis.
